cytokinins degradation

Organism: Catharanthus roseus
Source: CroseusCyc enzyme list, placed on PMN pathways by enzyme name (computationally predicted pathway/genome database)

Reaction steps:
1. trans-zeatin riboside + H2O + FAD + H+ => adenosine + 3-methyl-4-trans-hydroxy-2-butenal + FADH2 (EC 1.5.99; RXN-4681)
   no enzyme is linked to this step in the database
2. cis-zeatin + H2O + FAD + H+ => 3-methyl-4-cis-hydroxy-2-butenal + adenine + FADH2 (EC 1.5.99; RXN-4662)
   no enzyme is linked to this step in the database
3. trans-zeatin + H2O + FAD + H+ => adenine + 3-methyl-4-trans-hydroxy-2-butenal + FADH2 (EC 1.5.99; RXN-4661)
   enzyme: trans-zeatin:FAD oxidoreductase, encoded by CRO_129552
4. isopentenyl adenosine + H2O + FAD + H+ => adenosine + 3-methylbut-2-enal + FADH2 (EC 1.5.99; RXN-4641)
   no enzyme is linked to this step in the database
5. N6-dimethylallyladenine + FAD + H2O + H+ => 3-methylbut-2-enal + adenine + FADH2 (EC 1.5.99; RXN-4621)
   enzyme: isopentenyladenine:FAD oxidoreductase, encoded by CRO_116290, CRO_129552, CRO_127837

Genes (3): CRO_129552, CRO_116290, CRO_127837

Identifier: PWY-2841
Synonyms: Cytokinins oxidation
Pathway class: Cytokinin Degradation; Metabolic Clusters
Evidence in the reference record: author statement, experimental
References: PMID 11154345, 12721786

Summary (from the reference record of this pathway):
Cytokinins, which are N6-substituted purine derivatives, are a class of plant hormones that plays important physiological roles in plants, from promotion of cell division, to release of lateral buds from apical dominance or delay of senescence. Cytokinin homeostasis is regulated by the rate of biosynthesis, import, conjugation (mainly in the form of glycosides) and degradation. Cytokinins are irreversibly degraded by cytokinin oxidases which catalyse cleavage of the N6-isopentenyl-side chain resulting in formation of adenine-type compounds. Cytokinins isopentenyladenine, zeatins and their ribosides are cleaved in a single enzymatic step by oxidative side chain cleavage. This activity has been recorded in many plants and is thought to plant a key role in controlling cytokinin levels in plants.
